RNA polymerase in Streptomonospora litoralis M2

Genome GCF_004323735.1 (Actinomycetota); 7 of 16 orthologous groups present.

- RpoA, DNA-directed RNA polymerase, alpha subunit/40 kD subunit (COG0202): EKD16_RS20395 (WP_131100402.1, 339 aa)
- RpoB, DNA-directed RNA polymerase, beta subunit/140 kD subunit (COG0085): EKD16_RS17920 (WP_131099437.1, 1155 aa), EKD16_RS20575 (WP_131100495.1, 1155 aa)
- RpoC, DNA-directed RNA polymerase, beta' subunit/160 kD subunit (COG0086): EKD16_RS20570 (WP_131100492.1, 1291 aa)
- RpoD, DNA-directed RNA polymerase, sigma subunit (sigma70/sigma32) (COG0568): EKD16_RS07605 (WP_242677401.1, 372 aa), EKD16_RS13695 (WP_131098743.1, 443 aa), EKD16_RS17125 (WP_242677449.1, 573 aa)
- RpoE, DNA-directed RNA polymerase specialized sigma subunit, sigma24 family (COG1595): EKD16_RS01185 (WP_242677184.1, 206 aa), EKD16_RS02655 (WP_131096924.1, 207 aa), EKD16_RS03365 (WP_131097044.1, 195 aa), EKD16_RS03805 (WP_131097120.1, 203 aa), EKD16_RS04180 (WP_131097182.1, 214 aa), EKD16_RS04390 (WP_131097216.1, 181 aa), EKD16_RS05430 (WP_131097386.1, 538 aa), EKD16_RS06280 (WP_131097517.1, 200 aa), EKD16_RS07385 (WP_131102183.1, 176 aa), EKD16_RS08425 (WP_242677294.1, 290 aa), EKD16_RS11085 (WP_131098316.1, 674 aa), EKD16_RS11180 (WP_131098330.1, 326 aa), EKD16_RS12900 (WP_131098606.1, 341 aa), EKD16_RS14340 (WP_242677435.1, 179 aa), EKD16_RS16975 (WP_131099279.1, 191 aa), EKD16_RS17365 (WP_131099345.1, 204 aa), EKD16_RS18545 (WP_131099568.1, 203 aa), EKD16_RS19615 (WP_131100025.1, 231 aa), EKD16_RS21765 (WP_207391370.1, 186 aa), EKD16_RS23485 (WP_131101477.1, 172 aa), EKD16_RS24410 (WP_131102917.1, 206 aa), EKD16_RS25890 (WP_207391386.1, 624 aa)
- RpoZ, DNA-directed RNA polymerase, subunit K/omega (COG1758): EKD16_RS09995 (WP_131098133.1, 88 aa)
- FliA, DNA-directed RNA polymerase specialized sigma subunit (COG1191): EKD16_RS04240 (WP_207391525.1, 252 aa), EKD16_RS13280 (WP_131098668.1, 284 aa)
Not found in this genome: RpoE (COG3343), RpoEps (COG5503), RpoF (COG1460), RpoN (COG1508), RPB5 (COG2012), RPB7 (COG1095), RPB9 (COG1594), RPB11 (COG1761), RPC10 (COG1996)
